# Peinf101Scf00267g09015 targets

Organism: Petunia inflata
Source: PlantRegMap
Method: promoter scan with the factor's binding motif, no further support

Genes with the motif in their promoter (224):
Peinf101Scf00071g01019, Peinf101Scf00191g36001, Peinf101Scf00821g02023, Peinf101Scf00475g02002, Peinf101Scf01969g02032, Peinf101Scf02194g01016, Peinf101Scf00590g37005, Peinf101Scf00569g09002, Peinf101Scf01611g04001, Peinf101Scf00036g01005, Peinf101Scf00395g00033, Peinf101Scf02496g00044, Peinf101Scf00364g09013, Peinf101Scf00618g07027, Peinf101Scf16896g00002, Peinf101Scf00650g26034, Peinf101Scf00102g14003, Peinf101Scf00336g00002, Peinf101Scf02358g00003, Peinf101Scf01206g00017, Peinf101Scf17737g00003, Peinf101Scf00150g11022, Peinf101Scf00145g08005, Peinf101Scf02395g02057, Peinf101Scf00756g02017,
Peinf101Scf00045g00025, Peinf101Scf01427g05008, Peinf101Scf02793g00017, Peinf101Scf00211g04004, Peinf101Scf03071g00015, Peinf101Scf00967g08013, Peinf101Scf00918g02006, Peinf101Scf00487g09020, Peinf101Scf00318g06010, Peinf101Scf00756g05042, Peinf101Scf00357g05022, Peinf101Scf01416g01008, Peinf101Scf00469g04009, Peinf101Scf01468g06040, Peinf101Scf00418g01011, Peinf101Scf03171g04044, Peinf101Scf01996g00012, Peinf101Scf03029g01025, Peinf101Scf03994g02012, Peinf101Scf00438g00002, Peinf101Scf00898g04030, Peinf101Scf03588g00029, Peinf101Scf00058g06010, Peinf101Scf00728g05038, Peinf101Scf00947g07012,
Peinf101Scf00359g03034, Peinf101Scf00471g06010, Peinf101Scf00194g06010, Peinf101Scf00506g05009, Peinf101Scf00107g03009, Peinf101Scf01586g00003, Peinf101Scf01200g00005, Peinf101Scf01285g02013, Peinf101Scf00116g08011, Peinf101Scf01190g02028, Peinf101Scf01143g00013, Peinf101Scf00073g12019, Peinf101Scf00974g09001, Peinf101Scf00236g06018, Peinf101Scf00982g06020, Peinf101Scf00172g11025, Peinf101Ctg12708777g00001, Peinf101Scf00559g16001, Peinf101Scf00442t00001, Peinf101Scf00217g06022, Peinf101Scf01482g14032, Peinf101Scf06607g00022, Peinf101Scf00120g08017, Peinf101Scf00181g04009, Peinf101Scf00003g01012,
Peinf101Scf07050g00011, Peinf101Scf01043g06025, Peinf101Scf01468g05024, Peinf101Scf01267g03012, Peinf101Scf00331g05012, Peinf101Scf01202g02003, Peinf101Scf00067g14007, Peinf101Scf00030g07002, Peinf101Scf00044g13014, Peinf101Scf00650g16002, Peinf101Scf00444g19014, Peinf101Scf00267g21025, Peinf101Scf00364g11012, Peinf101Scf00082g19026, Peinf101Scf00702g08001, Peinf101Scf00889g15036, Peinf101Scf03526g04018, Peinf101Scf01889g16029, Peinf101Scf06814g01012, Peinf101Scf05251g00008, Peinf101Scf02628g00014, Peinf101Scf00604g02012, Peinf101Scf01168g02020, Peinf101Scf00650g12023, Peinf101Scf00825g01002,
Peinf101Scf00650g09023, Peinf101Scf00679g12009, Peinf101Scf00055g16007, Peinf101Scf00373g12011, Peinf101Scf00205g05011, Peinf101Scf01026g11004, Peinf101Scf01271g10002, Peinf101Scf01367g02003, Peinf101Scf00575g00008, Peinf101Scf00408g01019, Peinf101Scf00126g00009, Peinf101Scf01166g04025, Peinf101Scf01850g02015, Peinf101Scf02877g00012, Peinf101Scf00461g02025, Peinf101Scf04218g00006, Peinf101Scf02339t10002, Peinf101Scf00073g02032, Peinf101Scf00222g05016, Peinf101Scf01077g05002, Peinf101Scf00506g20009, Peinf101Scf03017g00027, Peinf101Scf01839g00014, Peinf101Scf00395g05037, Peinf101Scf01208g01028,
Peinf101Scf00062g06026, Peinf101Scf00457g26005, Peinf101Scf00604g01022, Peinf101Scf00013g06020, Peinf101Scf00898g00034, Peinf101Scf01077g18014, Peinf101Scf00668g00008, Peinf101Scf00358g03018, Peinf101Scf00412g01013, Peinf101Scf09386g00003, Peinf101Scf00373g27015, Peinf101Scf01271g05017, Peinf101Scf00527g04002, Peinf101Scf00191g47006, Peinf101Scf02591g00009, Peinf101Scf00321g05018, Peinf101Scf00022g03028, Peinf101Scf00132g15010, Peinf101Scf03005g07037, Peinf101Scf00405g18027, Peinf101Scf01539g03001, Peinf101Scf00836g00015, Peinf101Scf01061g04009, Peinf101Scf00086g07011, Peinf101Scf01468g05038,
Peinf101Scf00494g01023, Peinf101Scf02197g00005, Peinf101Scf00086g02019, Peinf101Scf19770g00003, Peinf101Scf00494g01012, Peinf101Scf00967g08014, Peinf101Ctg13791794g00003, Peinf101Scf01671g01014, Peinf101Scf03193g00008, Peinf101Scf08521g00004, Peinf101Scf10045g00002, Peinf101Scf00049g13028, Peinf101Scf01368g01005, Peinf101Scf03768g00012, Peinf101Scf00457g24006, Peinf101Scf00351g01014, Peinf101Scf01740g03009, Peinf101Scf00413g09019, Peinf101Scf01262g09013, Peinf101Scf04797g00005, Peinf101Scf03666g00015, Peinf101Ctg13808414g00003, Peinf101Scf02360g01051, Peinf101Scf01961g00030, Peinf101Scf00876g12005,
Peinf101Scf03600g00001, Peinf101Scf00261g03008, Peinf101Scf00890g09003, Peinf101Scf00475g08004, Peinf101Scf00118g03002, Peinf101Scf05577g00016, Peinf101Scf01482g15035, Peinf101Scf01198g00019, Peinf101Scf00172t04001, Peinf101Scf00082g07017, Peinf101Scf02206g03021, Peinf101Scf01136g01006, Peinf101Scf01178g02023, Peinf101Scf01118g01008, Peinf101Scf01580g06042, Peinf101Scf00930g13003, Peinf101Scf01466g01006, Peinf101Ctg13371514g00001, Peinf101Scf03038g00059, Peinf101Scf01349g03026, Peinf101Scf01629g01013, Peinf101Scf00026g00003, Peinf101Scf00614g09027, Peinf101Scf01262g00036, Peinf101Scf02868g00006,
Peinf101Scf05738g00045, Peinf101Scf01786g06023, Peinf101Scf02382g08035, Peinf101Scf00439g02028, Peinf101Scf01889g07033, Peinf101Scf01317g08013, Peinf101Scf00931g03017, Peinf101Scf12341g00001, Peinf101Scf02361g00002, Peinf101Scf06583g00014, Peinf101Scf00062g01003, Peinf101Scf00571g15003, Peinf101Scf01065g01067, Peinf101Scf00443g18012, Peinf101Scf01452g01020, Peinf101Scf00918g03021, Peinf101Scf00699g02017, Peinf101Scf02382g07036, Peinf101Scf00176g06019, Peinf101Scf00013g14015, Peinf101Scf13496g00003, Peinf101Scf00236g02012, Peinf101Scf01836g10023, Peinf101Scf02292g03002
